Organism: Lophiostoma macrostomum CBS 122681. Proteins placed by automatic annotation (unreviewed entries).

Member: 2-methoxy-6-polyprenyl-1,4-benzoquinol methylase (EC 2.1.1.201). Genes: COQ5 (K491DRAFT_718719, A0A6A6SY45)
  a 2-methoxy-6-(all-trans-polyprenyl)benzene-1,4-diol + S-adenosyl-L-methionine = a 5-methoxy-2-methyl-3-(all-trans-polyprenyl)benzene-1,4-diol + S-adenosyl-L-homocysteine + H(+) [RHEA:28286]
Member: 4-hydroxybenzoate polyprenyltransferase (EC 2.5.1.39). Genes: K491DRAFT_691652 (A0A6A6TAZ1)
  an all-trans-polyprenyl diphosphate + 4-hydroxybenzoate = a 4-hydroxy-3-(all-trans-polyprenyl)benzoate + diphosphate [RHEA:44504]
Member: 3-demethoxyubiquinol 3-hydroxylase (EC 1.14.99.60). Genes: COQ7 (K491DRAFT_696800, A0A6A6STD7)
  a 5-methoxy-2-methyl-3-(all-trans-polyprenyl)benzene-1,4-diol + AH2 + O2 = a 3-demethylubiquinol + A + H2O [RHEA:50908]
Member: 4-hydroxy-3-methoxy-5-polyprenylbenzoate decarboxylase (EC 4.1.1.130). Genes: COQ4 (K491DRAFT_601420, A0A6A6T5D3)
  a 4-hydroxy-3-methoxy-5-(all-trans-polyprenyl)benzoate + H(+) = a 2-methoxy-6-(all-trans-polyprenyl)phenol + CO2 [RHEA:81179]
Member: 2-methoxy-6-polyprenylphenol 4-hydroxylase (EC 1.14.15.46); 4-hydroxy-3-polyprenylbenzoate 5-hydroxylase (EC 1.14.15.45). Genes: COQ6 (K491DRAFT_641056, A0A6A6SN84)
  a 2-methoxy-6-(all-trans-polyprenyl)phenol + 2 reduced [2Fe-2S]-[ferredoxin] + O2 + 2 H(+) = a 2-methoxy-6-(all-trans-polyprenyl)benzene-1,4-diol + 2 oxidized [2Fe-2S]-[ferredoxin] + H2O [RHEA:81183]
  a 4-hydroxy-3-(all-trans-polyprenyl)benzoate + 2 reduced [2Fe-2S]-[ferredoxin] + O2 + 2 H(+) = a 3,4-dihydroxy-5-(all-trans-polyprenyl)benzoate + 2 oxidized [2Fe-2S]-[ferredoxin] + H2O [RHEA:81195]
Other members. Genes: K491DRAFT_607848 (A0A6A6STD5)

Pathway: ubiquinone biosynthesis (cofactor biosynthesis) in Lophiostoma macrostomum CBS 122681.
